Phagosome - Spodoptera litura (tobacco cutworm)
KEGG pathway sliu04145
Organism: Spodoptera litura (tobacco cutworm) (Eukaryotes > Animals > Insects > Lepidoptera)
Genes are placed on KEGG's reference pathway by orthology. The organism may not use every step.
Class: Cellular Processes > Transport and catabolism

Phagocytosis is the process of taking in relatively large particles by a cell, and is a central mechanism in the tissue remodeling, inflammation, and defense against infectious agents. A phagosome is formed when the specific receptors on the phagocyte surface recognize ligands on the particle surface. After formation, nascent phagosomes progressively acquire digestive characteristics. This maturation of phagosomes involves regulated interaction with the other membrane organelles, including recycling endosomes, late endosomes and lysosomes. The fusion of phagosomes and lysosomes releases toxic products that kill most bacteria and degrade them into fragments. However, some bacteria have strategies to escape the bactericidal mechanisms associated with phagocytosis and survive within host phagocytes.

## Interactions and regulation (reference wiring, genes placed by orthology)
* Key: -> activation, -| inhibition, => induced expression, =| repressed expression, --- binding, -+- dissociation, ..> indirect effect, -/- lost interaction, ... state change.
* Rab5 --- Pi3K59F

## Genes
* Syx7 (111360527): syntaxin-7 [K08488]
* 111359754: actin, cytoplasmic A3a [K05692]
* 111359844: actin-5C [K05692]
* A1 (111364589): actin, muscle [K05692]
* A2 (111365020): actin, muscle-type A2 [K05692]
* Syx18 (111355038): syntaxin-18 [K08492]
* Sec22 (111355184): vesicle-trafficking protein SEC22b [K08517]
* Rab5 (111352211): ras-related protein Rab-5B isoform X1 [K07888]
* Pi3K59F (111354938): phosphatidylinositol 3-kinase catalytic subunit type 3 [K00914; EC 2.7.1.137]
* Hrs (111359702): hepatocyte growth factor-regulated tyrosine kinase substrate [K12182]
* 111356441: V-type proton ATPase catalytic subunit [K02145; EC 7.1.2.2]
* Vha55 (111357083): V-type proton ATPase subunit [K02147]
* Vha44 (111364644): V-type proton ATPase subunit [K02148]
